Ubiquinone biosynthesis in Dyella monticola

Class: Cofactor biosynthesis. Proteins placed by automatic annotation (unreviewed entries).

Member: 4-hydroxybenzoate polyprenyltransferase (EC 2.5.1.39). Genes: ubiA (DWU98_19865, A0A370WSD8)
  all-trans-octaprenyl diphosphate + 4-hydroxybenzoate = 4-hydroxy-3-(all-trans-octaprenyl)benzoate + diphosphate [RHEA:27782]
Member: 2-methoxy-6-polyprenyl-1,4-benzoquinol methylase (EC 2.1.1.201); demethylmenaquinone methyltransferase (EC 2.1.1.163). Genes: ubiE (DWU98_20035, A0A370WS91)
  a 2-methoxy-6-(all-trans-polyprenyl)benzene-1,4-diol + S-adenosyl-L-methionine = a 5-methoxy-2-methyl-3-(all-trans-polyprenyl)benzene-1,4-diol + S-adenosyl-L-homocysteine + H(+) [RHEA:28286]
  a 2-demethylmenaquinol + S-adenosyl-L-methionine = a menaquinol + S-adenosyl-L-homocysteine + H(+) [RHEA:42640]
Member: 3-demethylubiquinol 3-O-methyltransferase (EC 2.1.1.64); 2-polyprenyl-6-hydroxyphenol methylase (EC 2.1.1.222). Genes: ubiG (DWU98_02340, A0A370X9S4)
  a 3-demethylubiquinol + S-adenosyl-L-methionine = a ubiquinol + S-adenosyl-L-homocysteine + H(+) [RHEA:44380]
  a 3-(all-trans-polyprenyl)benzene-1,2-diol + S-adenosyl-L-methionine = a 2-methoxy-6-(all-trans-polyprenyl)phenol + S-adenosyl-L-homocysteine + H(+) [RHEA:31411]
Member: 3-demethoxyubiquinol 3-hydroxylase (EC 1.14.99.60). Genes: coq7 (DWU98_07105, A0A370X3B7)
  a 5-methoxy-2-methyl-3-(all-trans-polyprenyl)benzene-1,4-diol + AH2 + O2 = a 3-demethylubiquinol + A + H2O [RHEA:50908]
Other members. Genes: DWU98_08835 (A0A370X161), ubiJ (DWU98_08830, A0A370X1B6), ubiK (DWU98_08885, A0A370X298), DWU98_00215 (A0A370X7M9), DWU98_00210 (A0A370X7P9)
